Organism: Candidatus Thiodiazotropha endolucinida. Proteins placed by automatic annotation (unreviewed entries).

Sub-pathway: glutaryl-CoA from L-lysine
Step 6 of 6: dihydrolipoyllysine-residue succinyltransferase (EC 2.3.1.61). Genes: sucB (CODIS_12490, A0A7Z0VN10)
  N(6)-[(R)-dihydrolipoyl]-L-lysyl-[protein] + succinyl-CoA = N(6)-[(R)-S(8)-succinyldihydrolipoyl]-L-lysyl-[protein] + CoA [RHEA:15213]

Pathway: L-lysine degradation via saccharopine pathway (amino-acid degradation) in Candidatus Thiodiazotropha endolucinida.
